A KEGG organism pathway
Organism: Ipomoea triloba (trilobed morning glory) (Eukaryotes > Plants > Eudicots > Morning-glory family)
Projected from a reference pathway through KEGG orthologs, so not all of it need apply to this organism.

Reactions
  L-Leucine <=> 4-Methyl-2-oxopentanoate. L-Leucine + 2-Oxoglutarate <=> 4-Methyl-2-oxopentanoate + L-Glutamate (R01090, EC 2.6.1.42). Catalysed by branched-chain amino acid aminotransferase: 116022427, 116023117, 115999636, 116014361.
  L-Valine <=> 3-Methyl-2-oxobutanoic acid. L-Valine + 2-Oxoglutarate <=> 3-Methyl-2-oxobutanoic acid + L-Glutamate (R01214, EC 2.6.1.42). Catalysed by branched-chain amino acid aminotransferase: 116022427, 116023117, 115999636, 116014361.
  L-Isoleucine <=> (S)-3-Methyl-2-oxopentanoic acid. L-Isoleucine + 2-Oxoglutarate <=> (S)-3-Methyl-2-oxopentanoic acid + L-Glutamate (R02199, EC 2.6.1.42). Catalysed by branched-chain amino acid aminotransferase: 116022427, 116023117, 115999636, 116014361.
  Indolylmethylthiohydroximate => Indolylmethyl-desulfoglucosinolate. Indolylmethylthiohydroximate + UDP-glucose <=> Indolylmethyl-desulfoglucosinolate + UDP (R08164, EC 2.4.1.195). Catalysed by N-hydroxythioamide S-beta-glucosyltransferase: 116026620.
  2-(2'-Methylthio)ethylmalic acid <=> 3-(2'-Methylthio)ethylmalic acid (R08620, EC 4.2.1.170). Catalysed by 3-isopropylmalate/(R)-2-methylmalate dehydratase large subunit: 116016774.
  2-Oxo-5-methylthiopentanoic acid <=> Homomethionine. 2-Oxo-5-methylthiopentanoic acid + L-Amino acid <=> Homomethionine + 2-Oxo acid (R08622, EC 2.6.1.-). Catalysed by branched-chain amino acid aminotransferase: 116022427, 116023117, 115999636, 116014361.
  4-Methylthiobutylthiohydroximate => 3-Methylthiopropyl-desulfoglucosinolate. 4-Methylthiobutylthiohydroximate + UDP-glucose <=> 3-Methylthiopropyl-desulfoglucosinolate + UDP (R08668, EC 2.4.1.195). Catalysed by N-hydroxythioamide S-beta-glucosyltransferase: 116026620.
  2-(3'-Methylthio)propylmalic acid <=> 3-(3'-Methylthio)propylmalic acid (R08624, EC 4.2.1.170). Catalysed by 3-isopropylmalate/(R)-2-methylmalate dehydratase large subunit: 116016774.
  2-Oxo-6-methylthiohexanoic acid <=> Dihomomethionine. 2-Oxo-6-methylthiohexanoic acid + L-Amino acid <=> Dihomomethionine + 2-Oxo acid (R08626, EC 2.6.1.-). Catalysed by branched-chain amino acid aminotransferase: 116022427, 116023117, 115999636, 116014361.
  2-(4'-Methylthio)butylmalic acid <=> 3-(4'-Methylthio)butylmalic acid (R08628, EC 4.2.1.170). Catalysed by 3-isopropylmalate/(R)-2-methylmalate dehydratase large subunit: 116016774.
  2-(5'-Methylthio)pentylmalic acid <=> 3-(5'-Methylthio)pentylmalic acid (R08634, EC 4.2.1.170). Catalysed by 3-isopropylmalate/(R)-2-methylmalate dehydratase large subunit: 116016774.
  2-(6'-Methylthio)hexylmalic acid <=> 3-(6'-Methylthio)hexylmalic acid (R08641, EC 4.2.1.170). Catalysed by 3-isopropylmalate/(R)-2-methylmalate dehydratase large subunit: 116016774.
  2-(7'-Methylthio)heptylmalic acid <=> 3-(7'-Methylthio)heptylmalic acid (R08645, EC 4.2.1.170). Catalysed by 3-isopropylmalate/(R)-2-methylmalate dehydratase large subunit: 116016774.
  Phenylacetothiohydroximate => Benzyl-desulfoglucosinolate. UDP-glucose + Phenylacetothiohydroximate <=> UDP + Desulfoglucotropeolin (R03213, EC 2.4.1.195). Catalysed by N-hydroxythioamide S-beta-glucosyltransferase: 116026620.

The pathway described above: Glucosinolate biosynthesis - Ipomoea triloba (trilobed morning glory)
KEGG pathway itr00966
Class: Metabolism > Biosynthesis of other secondary metabolites
